AGORA2 Staphylococcus xylosus DMB3 Bh1: Thiamine metabolism
Organism: Staphylococcus xylosus DMB3 Bh1
11 reactions and 17 genes.

1. 4-amino-5-hydroxymethyl-2-methylpyrimidine synthetase
   5-amino-1-(5-phospho-D-ribosyl)imidazole + H2O => 4-Amino-5-hydroxymethyl-2-methylpyrimidine + glycolaldehyde + 0.5 O2 + phosphate  (cytosol)
   Genes: g.245259.CDS.2046

2. hydroxymethylpyrimidine kinase (ATP), EC 2.7.1.49
   4-Amino-5-hydroxymethyl-2-methylpyrimidine + ATP => 4-Amino-2-methyl-5-phosphomethylpyrimidine + ADP + H+  (cytosol)
   Genes: g.245259.CDS.2042 or g.245259.CDS.785

3. phosphomethylpyrimidine kinase, EC 2.7.4.7
   4-Amino-2-methyl-5-phosphomethylpyrimidine + ATP => 2-Methyl-4-amino-5-hydroxymethylpyrimidine diphosphate + ADP  (cytosol)
   Genes: g.245259.CDS.785 or g.245259.CDS.2042

4. thiamine-phosphate diphosphorylase, EC 2.5.1.3
   2-Methyl-4-amino-5-hydroxymethylpyrimidine diphosphate + 4-Methyl-5-(2-phosphoethyl)-thiazole + H+ => Diphosphate + Thiamin monophosphate  (cytosol)
   Genes: g.245259.CDS.946 or g.245259.CDS.835

5. thiamine-phosphate kinase, EC 2.7.4.16
   ATP + Thiamin monophosphate => ADP + Thiamine diphosphate  (cytosol)
   Genes: g.245259.CDS.2385

6. Glycine oxidase, EC 1.4.3.19
   Glycine + O2 => Hydrogen peroxide + Iminoglycine  (cytosol)
   Genes: g.245259.CDS.826

7. GLYO1
   Glycine + H2O + O2 => glyoxylate + Hydrogen peroxide + Ammonium  (cytosol)
   Genes: g.245259.CDS.826

8. thiazole phosphate synthesis
   ATP + L-cysteine + 1-deoxy-D-xylulose 5-phosphate + L-tyrosine => 4-Hydroxy-benzyl alcohol + 4-Methyl-5-(2-phosphoethyl)-thiazole + L-alanine + AMP + CO2 + H2O + H+ + Diphosphate  (cytosol)
   Genes: unknown gene and g.245259.CDS.416 and g.245259.CDS.737 and unknown gene and (g.245259.CDS.1517 or g.245259.CDS.1061) and g.245259.CDS.532

9. Thiamin Pyrophosphokinase (Ec 2.7.6.2)
   ATP + Thiamin => AMP + H+ + Thiamine diphosphate  (cytosol)
   Genes: g.245259.CDS.1786

10. thiaminase, EC 3.5.99.2
   H2O + Thiamin => 4-Amino-5-hydroxymethyl-2-methylpyrimidine + 4-Methyl-5-(2-hydroxyethyl)-thiazole + H+  (cytosol)
   Genes: g.245259.CDS.933 or (g.245259.CDS.2285 or g.245259.CDS.898)

11. hydroxyethylthiazole kinase, EC 2.7.1.50
   4-Methyl-5-(2-hydroxyethyl)-thiazole + ATP => 4-Methyl-5-(2-phosphoethyl)-thiazole + ADP + H+  (cytosol)
   Genes: g.245259.CDS.901